1944633.3 (emmamglass/ProbioticsAndWomensHealth): Fatty acid biosynthesis
Organism: Ornithinibacillus massiliensis
42 reactions and 30 genes.
The model file names no subsystems; reactions are grouped by the subsystem or pathway that their identifiers have in BiGG, VMH, KEGG or MetaCyc, so a group may be only a fragment of its pathway.
Identifiers like vig:BKP57_02300 are KEGG genes, often of other species, which seem to stand in for this genome's matching genes.

- ATP + CoA + Palmitate → PPi + AMP + H+ + Palmitoyl-CoA in the cytosol. Acyl-Coenzyme A Ligase (EC 6.2.1.3), encoded by vig:BKP57_02300 or pih:UB51_18945 or lpak:GDS87_20975 or bgm:CAL15_20670 or bcl:ABC3618.
- ATP + Acetyl-CoA + H2CO3 → Malonyl-CoA + ADP + Phosphate + H+ in the cytosol. ACCOACr (EC 6.4.1.2), encoded by vhl:BME96_09210 or vhl:BME96_07590 or vhl:BME96_07585 or vil:CFK37_14295 or vir:X953_11305 or vil:CFK37_15280.
- H+ + Malonyl-CoA + ACP ⇌ Malonyl-acyl-carrierprotein- + CoA in the cytosol. FabD (EC 2.3.1.39, 2.3.1.85, 2.3.1.86), encoded by ocn:CUC15_09000.
- Butyryl-ACP + Malonyl-acyl-carrierprotein- ⇌ CO2 + 3-Oxohexanoyl-[acp] + ACP in the cytosol. 3-oxo-hexanoyl-[acyl-carrier protein] synthase (EC 2.3.1.179, 2.3.1.180, 2.3.1.41), encoded by vhl:BME96_04685.
- D-3-Hydroxyhexanoyl-[acp] + NADP ⇌ 3-Oxohexanoyl-[acp] + NADPH in the cytosol. 3-Hydroxyhexanoyl-[Acyl-Carrier Protein] Reductase (EC 1.1.1.100, 2.3.1.85, 2.3.1.86), encoded by lao:AOX59_02655 or ocn:CUC15_09005 or tte:TTE1472 or oih:OB2792 or mby:MSBRM_2104 or alt:ambt_13360 or tbh:Tbon_01795 or pln:Plano_0624 or bcai:K788_0000613 or dwd:DSCW_59060 or spoa:EQM13_17665 or dwd:DSCW_59070.
- Octanoyl-ACP + H2O ⇌ octanoate + ACP + H+ in the cytosol. Fatty-Acyl-Acp Hydrolase (N-C8:0) (EC 3.1.2.-, 3.1.2.14), encoded by bthv:CQJ30_08690.
- Decanoyl-ACP + H2O ⇌ Decanoate + H+ + ACP in the cytosol. Fatty-Acyl-Acp Hydrolase (N-C10:0) (EC 3.1.2.-, 3.1.2.14), encoded by bthv:CQJ30_08690.
- Dodecanoyl-ACP + H2O ⇌ ddca + H+ + ACP in the cytosol. 3.1.2.21-RXN (EC 3.1.2.14), encoded by bthv:CQJ30_08690.
- Myristoyl-ACP + Malonyl-acyl-carrierprotein- ⇌ CO2 + 3-oxohexadecanoyl-acp + ACP in the cytosol. 3-oxoacyl-[acyl-carrier-protein] synthase (EC 2.3.1.179, 2.3.1.180, 2.3.1.41), encoded by vhl:BME96_04685.
- R-3-hydroxypalmitoyl-acyl-carrierprotein- + NADP + 2 H+ ⇌ 3-oxohexadecanoyl-acp + NADPH in the cytosol. (3R)-3-Hydroxypalmitoyl-[acyl-carrier-protein]:NADP+ oxidoreductase (EC 1.1.1.100, 2.3.1.85, 2.3.1.86), encoded by lao:AOX59_02655 or ocn:CUC15_09005 or tte:TTE1472 or oih:OB2792 or mby:MSBRM_2104 or alt:ambt_13360 or tbh:Tbon_01795 or pln:Plano_0624 or bcai:K788_0000613 or dwd:DSCW_59060 or spoa:EQM13_17665 or dwd:DSCW_59070.
- Octanoyl-ACP + Malonyl-acyl-carrierprotein- ⇌ CO2 + 3-oxodecanoyl-acp + ACP in the cytosol. 3-oxo-decanoyl-[acyl-carrier protein] synthase (EC 2.3.1.179, 2.3.1.180, 2.3.1.41), encoded by vhl:BME96_04685.
- (R)-3-Hydroxydecanoyl-[acyl-carrier protein] + NADP ⇌ 3-oxodecanoyl-acp + NADPH + H+ in the cytosol. (3R)-3-Hydroxydecanoyl-[acyl-carrier-protein]:NADP+ oxidoreductase (EC 1.1.1.100, 2.3.1.85, 2.3.1.86), encoded by lao:AOX59_02655 or ocn:CUC15_09005 or tte:TTE1472 or oih:OB2792 or mby:MSBRM_2104 or alt:ambt_13360 or tbh:Tbon_01795 or pln:Plano_0624 or bcai:K788_0000613 or dwd:DSCW_59060 or spoa:EQM13_17665 or dwd:DSCW_59070.
- Dodecanoyl-ACP + Malonyl-acyl-carrierprotein- ⇌ CO2 + 3-oxotetradecanoyl-acp + ACP in the cytosol. Beta-Ketoacyl-Acp Synthetase (EC 2.3.1.179, 2.3.1.180, 2.3.1.41), encoded by vhl:BME96_04685.
- HMA + NADP ⇌ 3-oxotetradecanoyl-acp + NADPH in the cytosol. 3-Oxo-Meristoyl-[Acyl-Carrier Protein] Reductase (EC 1.1.1.100, 2.3.1.85, 2.3.1.86), encoded by lao:AOX59_02655 or ocn:CUC15_09005 or tte:TTE1472 or oih:OB2792 or mby:MSBRM_2104 or alt:ambt_13360 or tbh:Tbon_01795 or pln:Plano_0624 or bcai:K788_0000613 or dwd:DSCW_59060 or spoa:EQM13_17665 or dwd:DSCW_59070.
- H+ + Hexanoyl-ACP + Malonyl-acyl-carrierprotein- ⇌ CO2 + 3-oxooctanoyl-acp + ACP in the cytosol. 3-oxo-octanoyl-[acyl-carrier protein] synthase (EC 2.3.1.179, 2.3.1.180, 2.3.1.41), encoded by vhl:BME96_04685.
- (R)-3-Hydroxyoctanoyl-[acyl-carrier protein] + NADP ⇌ 3-oxooctanoyl-acp + NADPH + H+ in the cytosol. (3R)-3-Hydroxyoctanoyl-[acyl-carrier-protein]:NADP+ oxidoreductase (EC 1.1.1.100, 2.3.1.85, 2.3.1.86), encoded by lao:AOX59_02655 or ocn:CUC15_09005 or tte:TTE1472 or oih:OB2792 or mby:MSBRM_2104 or alt:ambt_13360 or tbh:Tbon_01795 or pln:Plano_0624 or bcai:K788_0000613 or dwd:DSCW_59060 or spoa:EQM13_17665 or dwd:DSCW_59070.
- Acetyl-ACP + Malonyl-acyl-carrierprotein- ⇌ CO2 + Acetoacetyl-ACP + ACP in the cytosol. Acetoacetyl-[Acyl-Carrier Protein] Synthase (EC 2.3.1.179, 2.3.1.180, 2.3.1.41), encoded by vhl:BME96_04685.
- (R)-3-Hydroxybutanoyl-[acyl-carrier protein] + NADP ⇌ Acetoacetyl-ACP + NADPH in the cytosol. (3R)-3-Hydroxybutanoyl-[acyl-carrier protein]:NADP+ oxidoreductase (EC 1.1.1.100, 2.3.1.85, 2.3.1.86), encoded by lao:AOX59_02655 or ocn:CUC15_09005 or tte:TTE1472 or oih:OB2792 or mby:MSBRM_2104 or alt:ambt_13360 or tbh:Tbon_01795 or pln:Plano_0624 or bcai:K788_0000613 or dwd:DSCW_59060 or spoa:EQM13_17665 or dwd:DSCW_59070.
- Decanoyl-ACP + Malonyl-acyl-carrierprotein- ⇌ CO2 + 3-oxododecanoyl-acp + ACP in the cytosol. 3-oxo-dodecanoyl-[acyl-carrier protein] synthase (EC 2.3.1.179, 2.3.1.180, 2.3.1.41), encoded by vhl:BME96_04685.
- D-3-Hydroxydodecanoyl-[acp] + NADP ⇌ 3-oxododecanoyl-acp + NADPH in the cytosol. 3-Oxo-Dodecanoyl-[Acyl-Carrier Protein] Reductase (EC 1.1.1.100, 2.3.1.85, 2.3.1.86), encoded by lao:AOX59_02655 or ocn:CUC15_09005 or tte:TTE1472 or oih:OB2792 or mby:MSBRM_2104 or alt:ambt_13360 or tbh:Tbon_01795 or pln:Plano_0624 or bcai:K788_0000613 or dwd:DSCW_59060 or spoa:EQM13_17665 or dwd:DSCW_59070.
- H+ + hexadecanoyl-acp + Malonyl-acyl-carrierprotein- ⇌ 3-Oxostearoyl-[acp] + CO2 + ACP in the cytosol. 3-Oxoacyl-[Acyl-Carrier-Protein] Synthase Homolog (EC 2.3.1.-, 2.3.1.179, 2.3.1.41), encoded by vhl:BME96_04685.
- Myristoyl-ACP + NAD ⇌ (2E)-Tetradecenoyl-[acp] + NADH + 2 H+ in the cytosol. C-acyltransferase(decarboxylating, oxoacyl- and enoyl-reducing) (EC 1.3.1.9, 2.3.1.86), encoded by vig:BKP57_12075 or aft:BBF96_04670 or panc:E2636_08210.
- NADP + Myristoyl-ACP ⇌ NADPH + 2 H+ + (2E)-Tetradecenoyl-[acp] in the cytosol. C-acyltransferase(decarboxylating, oxoacyl- and enoyl-reducing and (EC 1.3.1.10, 2.3.1.85), encoded by vig:BKP57_12075.
- HMA ⇌ H2O + (2E)-Tetradecenoyl-[acp] in the cytosol. Fatty-Acid Synthase (EC 2.3.1.85, 2.3.1.86, 4.2.1.59), encoded by ocn:CUC15_17395.
- (R)-3-Hydroxyoctanoyl-[acyl-carrier protein] ⇌ H2O + (2E)-Octenoyl-[acp] in the cytosol. Fatty-Acid Synthase (EC 2.3.1.85, 2.3.1.86, 4.2.1.58), encoded by ocn:CUC15_17395.
- (2E)-Octenoyl-[acp] + NADPH + H+ ⇌ NADP + Octanoyl-ACP in the cytosol. Enoyl-[Acyl-Carrier-Protein] Reductase (Nadph) (N-C8:0) (EC 1.3.1.10, 1.3.1.39, 2.3.1.85), encoded by vig:BKP57_12075.
- NAD + Octanoyl-ACP ⇌ NADH + H+ + (2E)-Octenoyl-[acp] in the cytosol. Trans Oct-2-Enoyl-[Acp] Reductase (EC 1.3.1.9, 2.3.1.86), encoded by vig:BKP57_12075 or aft:BBF96_04670 or panc:E2636_08210.
- D-3-Hydroxyhexanoyl-[acp] ⇌ H2O + (2E)-Hexenoyl-[acp] in the cytosol. Fatty-Acid Synthase (EC 2.3.1.85, 2.3.1.86, 4.2.1.58), encoded by ocn:CUC15_17395.
- (2E)-Hexenoyl-[acp] + NADPH + H+ ⇌ Hexanoyl-ACP + NADP in the cytosol. Enoyl-[Acyl-Carrier-Protein] Reductase (Nadph) (N-C6:0) (EC 1.3.1.10, 1.3.1.39, 2.3.1.85), encoded by vig:BKP57_12075.
- NAD + Hexanoyl-ACP ⇌ NADH + H+ + (2E)-Hexenoyl-[acp] in the cytosol. Trans Hex-2-Enoyl-[Acp]-Reductase (EC 1.3.1.9, 2.3.1.86), encoded by vig:BKP57_12075 or aft:BBF96_04670 or panc:E2636_08210.
- (R)-3-Hydroxydecanoyl-[acyl-carrier protein] ⇌ H2O + H+ + (2E)-Decenoyl-[acp] in the cytosol. Fatty-Acid Synthase (EC 2.3.1.85, 2.3.1.86, 4.2.1.58), encoded by ocn:CUC15_17395.
- NAD + Decanoyl-ACP ⇌ (2E)-Decenoyl-[acp] + NADH + 2 H+ in the cytosol. 2enoyl-acp reductase (c10:0) (EC 1.3.1.9, 2.3.1.86), encoded by vig:BKP57_12075 or aft:BBF96_04670 or panc:E2636_08210.
- NADPH + 2 H+ + (2E)-Decenoyl-[acp] ⇌ NADP + Decanoyl-ACP in the cytosol. Enoyl-[Acyl-Carrier-Protein] Reductase (Nadph) (N-C10:0) (EC 1.3.1.10, 2.3.1.85), encoded by vig:BKP57_12075.
- (R)-3-Hydroxybutanoyl-[acyl-carrier protein] ⇌ H2O + But-2-enoyl-[acyl-carrier protein] in the cytosol. Crotonoyl-[Acyl-Carrier-Protein] Hydratase (EC 4.2.1.58), encoded by ocn:CUC15_17395.
- Butyryl-ACP + NAD ⇌ But-2-enoyl-[acyl-carrier protein] + NADH + 2 H+ in the cytosol. 2enoyl-acp reductase (c4:0) (EC 1.3.1.9, 2.3.1.86), encoded by vig:BKP57_12075 or aft:BBF96_04670 or panc:E2636_08210.
- NADPH + 2 H+ + But-2-enoyl-[acyl-carrier protein] ⇌ NADP + Butyryl-ACP in the cytosol. Enoyl-[Acyl-Carrier-Protein] Reductase (Nadph) (N-C4:0) (EC 1.3.1.10), encoded by vig:BKP57_12075.
- D-3-Hydroxydodecanoyl-[acp] ⇌ H2O + (2E)-Dodecenoyl-[acp] in the cytosol. Fatty-Acid Synthase (EC 2.3.1.85, 2.3.1.86, 4.2.1.58), encoded by ocn:CUC15_17395.
- NAD + Dodecanoyl-ACP ⇌ (2E)-Dodecenoyl-[acp] + NADH + 2 H+ in the cytosol. Trans Dodec-2-Enoyl-[Acp] Reductase (EC 1.3.1.9, 2.3.1.86), encoded by vig:BKP57_12075 or aft:BBF96_04670 or panc:E2636_08210.
- NADPH + 2 H+ + (2E)-Dodecenoyl-[acp] ⇌ NADP + Dodecanoyl-ACP in the cytosol. Enoyl-[Acyl-Carrier-Protein] Reductase (Nadph) (N-C12:0) (EC 1.3.1.10, 1.3.1.39, 2.3.1.85), encoded by vig:BKP57_12075.
- 2 H+ + R-3-hydroxypalmitoyl-acyl-carrierprotein- ⇌ H2O + (2E)-Hexadecenoyl-[acp] in the cytosol. Fatty-Acid Synthase (EC 2.3.1.85, 2.3.1.86, 4.2.1.61), encoded by ocn:CUC15_17395.
- (2E)-Hexadecenoyl-[acp] + NADPH + H+ ⇌ hexadecanoyl-acp + NADP in the cytosol. Hexadecanoyl-[Acyl-Carrier Protein:Malonyl-Coa (EC 1.3.1.10, 2.3.1.85), encoded by vig:BKP57_12075.
- NAD + hexadecanoyl-acp ⇌ NADH + H+ + (2E)-Hexadecenoyl-[acp] in the cytosol. 2enoyl-acp reductase (c16:0) (EC 1.3.1.9, 2.3.1.86), encoded by vig:BKP57_12075 or aft:BBF96_04670 or panc:E2636_08210.